Fatty acid degradation - Frankia alni
KEGG pathway fal00071
Organism: Frankia alni (Prokaryotes > Bacteria > Actinomycetota > Frankia)
The steps and any description are KEGG's general ones. This genome's genes are matched to them by orthology.
Class: Metabolism > Lipid metabolism

## beta-Oxidation (module M00087, partly present)
1. Palmitoyl-CoA => trans-Hexadec-2-enoyl-CoA. Palmitoyl-CoA + FAD <=> trans-Hexadec-2-enoyl-CoA + FADH2 (R01279, EC 1.3.8.7, 1.3.8.8). Catalysed by acyl-CoA dehydrogenase: FRAAL3056, FRAAL3208, FRAAL3504, FRAAL3561, FRAAL4769, FRAAL4882; long-chain-acyl-CoA dehydrogenase: FRAAL4870.
2. trans-Hexadec-2-enoyl-CoA <=> (S)-3-Hydroxyhexadecanoyl-CoA. Reaction R04738. No gene is listed for this step.
3. (S)-3-Hydroxyhexadecanoyl-CoA <=> 3-Oxopalmitoyl-CoA. Reaction R04737. No gene is listed for this step.
4. 3-Oxopalmitoyl-CoA <=> Tetradecanoyl-CoA + Acetyl-CoA. Tetradecanoyl-CoA + Acetyl-CoA <=> CoA + 3-Oxopalmitoyl-CoA (R03991, EC 2.3.1.16). Catalysed by acetyl-CoA acyltransferase: FRAAL2097, FRAAL2514, FRAAL3848, fadA (FRAAL4934), fadA (FRAAL5482).
5. Tetradecanoyl-CoA => trans-Tetradec-2-enoyl-CoA. Tetradecanoyl-CoA + FAD <=> trans-Tetradec-2-enoyl-CoA + FADH2 (R03990, EC 1.3.8.7, 1.3.8.8). Catalysed by acyl-CoA dehydrogenase: FRAAL3056, FRAAL3208, FRAAL3504, FRAAL3561, FRAAL4769, FRAAL4882; long-chain-acyl-CoA dehydrogenase: FRAAL4870.
6. trans-Tetradec-2-enoyl-CoA <=> (S)-3-Hydroxytetradecanoyl-CoA. Reaction R04740. No gene is listed for this step.
7. (S)-3-Hydroxytetradecanoyl-CoA <=> 3-Oxotetradecanoyl-CoA. Reaction R04739. No gene is listed for this step.
8. 3-Oxotetradecanoyl-CoA <=> Lauroyl-CoA + Acetyl-CoA. Lauroyl-CoA + Acetyl-CoA <=> CoA + 3-Oxotetradecanoyl-CoA (R03858, EC 2.3.1.16). Catalysed by acetyl-CoA acyltransferase: FRAAL2097, FRAAL2514, FRAAL3848, fadA.
9. Lauroyl-CoA => 2-trans-Dodecenoyl-CoA. Lauroyl-CoA + FAD <=> 2-trans-Dodecenoyl-CoA + FADH2 (R03857, EC 1.3.8.7, 1.3.8.8). Catalysed by acyl-CoA dehydrogenase: FRAAL3056, FRAAL3208, FRAAL3504, FRAAL3561, FRAAL4769, FRAAL4882; long-chain-acyl-CoA dehydrogenase: FRAAL4870.
10. 2-trans-Dodecenoyl-CoA <=> (S)-3-Hydroxydodecanoyl-CoA. Reaction R04170. No gene is listed for this step.
11. (S)-3-Hydroxydodecanoyl-CoA <=> 3-Oxododecanoyl-CoA. Reaction R04741. No gene is listed for this step.
12. 3-Oxododecanoyl-CoA <=> Decanoyl-CoA + Acetyl-CoA. Decanoyl-CoA + Acetyl-CoA <=> CoA + 3-Oxododecanoyl-CoA (R04742, EC 2.3.1.16). Catalysed by acetyl-CoA acyltransferase: FRAAL2097, FRAAL2514, FRAAL3848, fadA.
13. Decanoyl-CoA => trans-Dec-2-enoyl-CoA. Decanoyl-CoA + FAD <=> trans-Dec-2-enoyl-CoA + FADH2 (R04754, EC 1.3.8.7, 1.3.8.8). Catalysed by acyl-CoA dehydrogenase: FRAAL3056, FRAAL3208, FRAAL3504, FRAAL3561, FRAAL4769, FRAAL4882; long-chain-acyl-CoA dehydrogenase: FRAAL4870.
14. trans-Dec-2-enoyl-CoA <=> (S)-Hydroxydecanoyl-CoA. Reaction R04744. No gene is listed for this step.
15. (S)-Hydroxydecanoyl-CoA <=> 3-Oxodecanoyl-CoA. Reaction R04743. No gene is listed for this step.
16. 3-Oxodecanoyl-CoA <=> Octanoyl-CoA + Acetyl-CoA. Octanoyl-CoA + Acetyl-CoA <=> CoA + 3-Oxodecanoyl-CoA (R03778, EC 2.3.1.16). Catalysed by acetyl-CoA acyltransferase: FRAAL2097, FRAAL2514, FRAAL3848, fadA.
17. Octanoyl-CoA => trans-Oct-2-enoyl-CoA. Octanoyl-CoA + FAD <=> trans-Oct-2-enoyl-CoA + FADH2 (R03777, EC 1.3.8.7, 1.3.8.8). Catalysed by acyl-CoA dehydrogenase: FRAAL3056, FRAAL3208, FRAAL3504, FRAAL3561, FRAAL4769, FRAAL4882; long-chain-acyl-CoA dehydrogenase: FRAAL4870.
18. trans-Oct-2-enoyl-CoA <=> (S)-3-Hydroxyoctanoyl-CoA. Reaction R04746. No gene is listed for this step.
19. (S)-3-Hydroxyoctanoyl-CoA <=> 3-Oxooctanoyl-CoA. Reaction R04745. No gene is listed for this step.
20. 3-Oxooctanoyl-CoA <=> Hexanoyl-CoA + Acetyl-CoA. Hexanoyl-CoA + Acetyl-CoA <=> CoA + 3-Oxooctanoyl-CoA (R04747, EC 2.3.1.16). Catalysed by acetyl-CoA acyltransferase: FRAAL2097, FRAAL2514, FRAAL3848, fadA.
21. Hexanoyl-CoA => trans-Hex-2-enoyl-CoA. Hexanoyl-CoA + FAD <=> trans-Hex-2-enoyl-CoA + FADH2 (R04751, EC 1.3.8.7, 1.3.8.8). Catalysed by acyl-CoA dehydrogenase: FRAAL3056, FRAAL3208, FRAAL3504, FRAAL3561, FRAAL4769, FRAAL4882; long-chain-acyl-CoA dehydrogenase: FRAAL4870.
22. trans-Hex-2-enoyl-CoA <=> (S)-Hydroxyhexanoyl-CoA. Reaction R04749. No gene is listed for this step.
23. (S)-Hydroxyhexanoyl-CoA <=> 3-Oxohexanoyl-CoA. Reaction R04748. No gene is listed for this step.
24. 3-Oxohexanoyl-CoA <=> Butanoyl-CoA + Acetyl-CoA. Acetyl-CoA + Butanoyl-CoA <=> CoA + 3-Oxohexanoyl-CoA (R01177, EC 2.3.1.16, 2.3.1.9). Catalysed by acetyl-CoA C-acetyltransferase: FRAAL2509, FRAAL2618, FRAAL3092, FRAAL3517, FRAAL3973, FRAAL4765, atoB (FRAAL5910), FRAAL6774, FRAAL2514; acetyl-CoA acyltransferase: FRAAL2097, FRAAL2514, FRAAL3848, fadA.
25. Butanoyl-CoA => Crotonoyl-CoA. Butanoyl-CoA + FAD <=> FADH2 + Crotonoyl-CoA (R01175, EC 1.3.8.7). Catalysed by acyl-CoA dehydrogenase: FRAAL3056, FRAAL3208, FRAAL3504, FRAAL3561, FRAAL4769, FRAAL4882.
26. Crotonoyl-CoA <=> (S)-3-Hydroxybutanoyl-CoA. Reaction R03026. No gene is listed for this step.
27. (S)-3-Hydroxybutanoyl-CoA <=> Acetoacetyl-CoA. Reaction R01975. No gene is listed for this step.
28. Acetoacetyl-CoA <=> Acetyl-CoA. 2 Acetyl-CoA <=> CoA + Acetoacetyl-CoA (R00238, EC 2.3.1.16, 2.3.1.9). Catalysed by acetyl-CoA C-acetyltransferase: FRAAL2509, FRAAL2618, FRAAL3092, FRAAL3517, FRAAL3973, FRAAL4765, atoB, FRAAL6774, FRAAL2514; acetyl-CoA acyltransferase: FRAAL2097, FRAAL2514, FRAAL3848, fadA.

## Further reactions
  Hexadecanoic acid <=> Palmitoyl-CoA. ATP + Hexadecanoic acid + CoA <=> AMP + Palmitoyl-CoA + Diphosphate (R01280, EC 6.2.1.3). Catalysed by long-chain-fatty-acid---CoA ligase: FRAAL0735, FRAAL1640, FRAAL2616, FRAAL2836, FRAAL3190, FRAAL5098.
  Primary alcohol <=> Aldehyde. Primary alcohol + NAD+ <=> Aldehyde + NADH + H+ (R00623, EC 1.1.1.1). Catalysed by S-(hydroxymethyl)glutathione dehydrogenase / alcohol dehydrogenase: FRAAL5467; alcohol dehydrogenase, propanol-preferring: FRAAL0607, FRAAL1637, Putative oxidoreductase (FRAAL2487), FRAAL4033.
  Aldehyde <=> Fatty acid. Aldehyde + NAD+ + H2O <=> Fatty acid + NADH + H+ (R00631, EC 1.2.1.3). Catalysed by aldehyde dehydrogenase (NAD+): FRAAL0315, FRAAL1388, FRAAL2632, FRAAL2896, aldH (FRAAL3375), FRAAL3552, FRAAL4114, FRAAL4196, FRAAL4757, FRAAL5273.
  Fatty acid => omega-Hydroxy fatty acid. Fatty acid + Oxygen + 2 Reduced rubredoxin + 2 H+ <=> omega-Hydroxy fatty acid + 2 Oxidized rubredoxin + H2O (R01347, EC 1.14.15.3). Catalysed by alkane 1-monooxygenase: FRAAL1986.
  Oxidized rubredoxin => Reduced rubredoxin. 2 Reduced rubredoxin + NAD+ + H+ <=> 2 Oxidized rubredoxin + NADH (R02000, EC 1.18.1.3). Catalysed by 3-phenylpropionate/trans-cinnamate dioxygenase ferredoxin reductase component: FRAAL3171.
  Reduced rubredoxin + Alkane => Primary alcohol + Oxidized rubredoxin. Alkane + 2 Reduced rubredoxin + Oxygen + 2 H+ <=> 2 Oxidized rubredoxin + Primary alcohol + H2O (R02281, EC 1.14.15.3). Catalysed by alkane 1-monooxygenase: FRAAL1986.

## Modules complete in this genome
  beta-Oxidation, acyl-CoA synthesis (M00086)
